Organism: Sulfitobacter indolifex DSM 14862, genome GCF_022788655.1 (Alphaproteobacteria); 7 of 12 orthologous groups of one pathway present.

- ribA, GTP cyclohydrolase II (COG0807; EC 3.5.4.25): DSM14862_RS01985 (WP_007118731.1, 363 aa), DSM14862_RS10775 (WP_007120721.1, 374 aa)
  GTP + 4 H2O = 2,5-diamino-6-hydroxy-4-(5-phosphoribosylamino)-pyrimidine + formate + 2 phosphate + 3 H(+)
- RibD1, Diaminohydroxyphosphoribosylaminopyrimidine deaminase (COG0117; EC 3.5.4.26): DSM14862_RS10800 (WP_040701759.1, 359 aa)
  2,5-diamino-6-hydroxy-4-(5-phosphoribosylamino)-pyrimidine + H2O + H(+) = 5-amino-6-(5-phospho-D-ribosylamino)uracil + NH4(+)
- RibD2, 5-amino-6-(5-phosphoribosylamino)uracil reductase (COG1985; EC 1.1.1.193): DSM14862_RS10800 (WP_040701759.1, 359 aa)
  5-amino-6-(5-phospho-D-ribitylamino)uracil + NADP(+) = 5-amino-6-(5-phospho-D-ribosylamino)uracil + NADPH + H(+)
- RibB, 3,4-dihydroxy-2-butanone 4-phosphate synthase (COG0108; EC 4.1.99.12): DSM14862_RS10775 (WP_007120721.1, 374 aa)
  D-ribulose 5-phosphate = (2S)-2-hydroxy-3-oxobutyl phosphate + formate + H(+)
- RibE, 6,7-dimethyl-8-ribityllumazine synthase (COG0054; EC 2.5.1.78): DSM14862_RS00980 (WP_007118531.1, 160 aa), DSM14862_RS10770 (WP_007120720.1, 183 aa)
  (2S)-2-hydroxy-3-oxobutyl phosphate + 5-amino-6-(D-ribitylamino)uracil = 6,7-dimethyl-8-(1-D-ribityl)lumazine + phosphate + 2 H2O + H(+)
- RibC, Riboflavin synthase (COG0307; EC 2.5.1.9): DSM14862_RS10780 (WP_007120722.1, 195 aa)
  2 6,7-dimethyl-8-(1-D-ribityl)lumazine + H(+) = 5-amino-6-(D-ribitylamino)uracil + riboflavin
- RibF1, FAD synthase (COG0196; EC 2.7.7.2): DSM14862_RS03345 (WP_007119002.1, 310 aa)
  FMN + ATP + H(+) = FAD + diphosphate
Not found in this genome: gch3 (COG2429), ArfB (COG1402), RibCA (COG1731), RifK (COG1339), RibL (COG0615)

Pathway or system: Riboflavin/FAD biosynthesis.
